IMP biosynthesis via de novo pathway in Neorhizobium lilium

Class: Purine metabolism. Proteins placed by automatic annotation (unreviewed entries).

Sub-pathway: IMP from 5-formamido-1-(5-phospho-D-ribosyl)imidazole-4-carboxamide
Step 1 of 1: IMP cyclohydrolase (EC 3.5.4.10); phosphoribosylaminoimidazolecarboxamide formyltransferase (EC 2.1.2.3). Genes: purH (EPK99_24115, A0A3S3VHB8)
  IMP + H2O = 5-formamido-1-(5-phospho-D-ribosyl)imidazole-4-carboxamide [RHEA:18445]
  (6R)-10-formyltetrahydrofolate + 5-amino-1-(5-phospho-beta-D-ribosyl)imidazole-4-carboxamide = 5-formamido-1-(5-phospho-D-ribosyl)imidazole-4-carboxamide + (6S)-5,6,7,8-tetrahydrofolate [RHEA:22192]

Sub-pathway: N(1)-(5-phospho-D-ribosyl)glycinamide from 5-phospho-alpha-D-ribose 1-diphosphate
Step 1 of 2: amidophosphoribosyltransferase (EC 2.4.2.14). Genes: purF (EPK99_19660, A0A444LDG6)
  5-phospho-beta-D-ribosylamine + L-glutamate + diphosphate = 5-phospho-alpha-D-ribose 1-diphosphate + L-glutamine + H2O [RHEA:14905]
Step 2 of 2: phosphoribosylamine--glycine ligase (EC 6.3.4.13). Genes: purD (EPK99_16130, A0A444LGD9)
  5-phospho-beta-D-ribosylamine + glycine + ATP = N(1)-(5-phospho-beta-D-ribosyl)glycinamide + ADP + phosphate + H(+) [RHEA:17453]

Sub-pathway: N(2)-formyl-N(1)-(5-phospho-D-ribosyl)glycinamide from N(1)-(5-phospho-D-ribosyl)glycinamide (10-formyl THF route)
Step 1 of 1: phosphoribosylglycinamide formyltransferase 1 (EC 2.1.2.2). Genes: purN (EPK99_19355, A0A3S3S3J8)
  N(1)-(5-phospho-beta-D-ribosyl)glycinamide + (6R)-10-formyltetrahydrofolate = N(2)-formyl-N(1)-(5-phospho-beta-D-ribosyl)glycinamide + (6S)-5,6,7,8-tetrahydrofolate + H(+) [RHEA:15053]

Sub-pathway: 5-amino-1-(5-phospho-D-ribosyl)imidazole from N(2)-formyl-N(1)-(5-phospho-D-ribosyl)glycinamide
Step 1 of 2: phosphoribosylformylglycinamidine synthase (EC 6.3.5.3). Genes: purL (EPK99_17405, A0A3S3SV31), purS (EPK99_17375, A0A3S3VIR4)
  N(2)-formyl-N(1)-(5-phospho-beta-D-ribosyl)glycinamide + L-glutamine + ATP + H2O = 2-formamido-N(1)-(5-O-phospho-beta-D-ribosyl)acetamidine + L-glutamate + ADP + phosphate + H(+) [RHEA:17129]
Step 1 of 2: phosphoribosylformylglycinamidine synthase (EC 6.3.5.3); glutaminase (EC 3.5.1.2). Genes: purQ (EPK99_17390, A0A3S3RQK5)
  N(2)-formyl-N(1)-(5-phospho-beta-D-ribosyl)glycinamide + L-glutamine + ATP + H2O = 2-formamido-N(1)-(5-O-phospho-beta-D-ribosyl)acetamidine + L-glutamate + ADP + phosphate + H(+) [RHEA:17129]
  L-glutamine + H2O = L-glutamate + NH4(+) [RHEA:15889]
Step 2 of 2: phosphoribosylformylglycinamidine cyclo-ligase (EC 6.3.3.1). Genes: purM (EPK99_19350, A0A3S3SVK9)
  2-formamido-N(1)-(5-O-phospho-beta-D-ribosyl)acetamidine + ATP = 5-amino-1-(5-phospho-beta-D-ribosyl)imidazole + ADP + phosphate + H(+) [RHEA:23032]

Sub-pathway: 5-amino-1-(5-phospho-D-ribosyl)imidazole-4-carboxylate from 5-amino-1-(5-phospho-D-ribosyl)imidazole (N5-CAIR route)
Step 1 of 2: 5-(carboxyamino)imidazole ribonucleotide synthase (EC 6.3.4.18). Genes: purK (EPK99_10765, A0A3S3RL75)
  5-amino-1-(5-phospho-beta-D-ribosyl)imidazole + hydrogencarbonate + ATP = 5-carboxyamino-1-(5-phospho-D-ribosyl)imidazole + ADP + phosphate + 2 H(+) [RHEA:19317]
Step 2 of 2: 5-(carboxyamino)imidazole ribonucleotide mutase (EC 5.4.99.18). Genes: purE (EPK99_10760, A0A3S3RV97)
  5-carboxyamino-1-(5-phospho-D-ribosyl)imidazole + H(+) = 5-amino-1-(5-phospho-D-ribosyl)imidazole-4-carboxylate [RHEA:13193]

Sub-pathway: 5-amino-1-(5-phospho-D-ribosyl)imidazole-4-carboxamide from 5-amino-1-(5-phospho-D-ribosyl)imidazole-4-carboxylate
Step 1 of 2: phosphoribosylaminoimidazolesuccinocarboxamide synthase (EC 6.3.2.6). Genes: purC (EPK99_23710, A0A444LA70), purC (EPK99_17370, A0A444LC84)
  5-amino-1-(5-phospho-D-ribosyl)imidazole-4-carboxylate + L-aspartate + ATP = (2S)-2-[5-amino-1-(5-phospho-beta-D-ribosyl)imidazole-4-carboxamido]succinate + ADP + phosphate + 2 H(+) [RHEA:22628]
Step 2 of 2: adenylosuccinate lyase (EC 4.3.2.2). Genes: EPK99_17355 (A0A444LC90)
  N(6)-(1,2-dicarboxyethyl)-AMP = fumarate + AMP [RHEA:16853]
  (2S)-2-[5-amino-1-(5-phospho-beta-D-ribosyl)imidazole-4-carboxamido]succinate = 5-amino-1-(5-phospho-beta-D-ribosyl)imidazole-4-carboxamide + fumarate [RHEA:23920]

Sub-pathway: formate from 10-formyl-5,6,7,8-tetrahydrofolate
Step 1 of 1: formyltetrahydrofolate deformylase (EC 3.5.1.10). Genes: purU (EPK99_03550, A0A3S3RPN5), purU (EPK99_23785, A0A444LAJ7)
  (6R)-10-formyltetrahydrofolate + H2O = (6S)-5,6,7,8-tetrahydrofolate + formate + H(+) [RHEA:19833]
